GMP biosynthesis in [Bacillus] selenitireducens MLS10

Class: Purine metabolism. Proteins placed by automatic annotation (unreviewed entries).

Sub-pathway: GMP from XMP (L-Gln route)
Step 1 of 1: GMP synthase (glutamine-hydrolyzing) (EC 6.3.5.2). Genes: guaA (Bsel_0678, D6XYQ5)
  XMP + L-glutamine + ATP + H2O = GMP + L-glutamate + AMP + diphosphate + 2 H(+) [RHEA:11680]
